A KEGG organism pathway
Organism: Photobacterium profundum (Prokaryotes > Bacteria > other Gammaproteobacteria > Photobacterium)
Derived from the reference map by orthology, which does not show that the pathway is active here.

[Reaction sequence 1]
1) D-Fructose 6-phosphate => D-Glucosamine 6-phosphate. L-Glutamine + D-Fructose 6-phosphate <=> L-Glutamate + D-Glucosamine 6-phosphate (R00768, EC 2.6.1.16). Catalysed by glutamine---fructose-6-phosphate transaminase (isomerizing): S3959 (PBPRA3599).
2) D-Glucosamine 6-phosphate <=> alpha-D-Glucosamine 1-phosphate. alpha-D-Glucosamine 1-phosphate <=> D-Glucosamine 6-phosphate (R02060, EC 5.4.2.10). Catalysed by phosphoglucosamine mutase: ECS4055 (PBPRA0606).
3) alpha-D-Glucosamine 1-phosphate => N-Acetyl-alpha-D-glucosamine 1-phosphate. Acetyl-CoA + alpha-D-Glucosamine 1-phosphate <=> CoA + N-Acetyl-alpha-D-glucosamine 1-phosphate (R05332, EC 2.3.1.157). Catalysed by bifunctional UDP-N-acetylglucosamine pyrophosphorylase / glucosamine-1-phosphate N-acetyltransferase: T3657 (PBPRA3601).
4) N-Acetyl-alpha-D-glucosamine 1-phosphate => UDP-N-acetyl-alpha-D-glucosamine. UTP + N-Acetyl-alpha-D-glucosamine 1-phosphate <=> Diphosphate + UDP-N-acetyl-alpha-D-glucosamine (R00416, EC 2.7.7.23). Catalysed by bifunctional UDP-N-acetylglucosamine pyrophosphorylase / glucosamine-1-phosphate N-acetyltransferase: T3657.
5) UDP-N-acetyl-alpha-D-glucosamine => UDP-N-acetyl-3-(1-carboxyvinyl)-D-glucosamine. Phosphoenolpyruvate + UDP-N-acetyl-alpha-D-glucosamine <=> UDP-N-acetyl-3-(1-carboxyvinyl)-D-glucosamine + Orthophosphate (R00660, EC 2.5.1.7). Catalysed by UDP-N-acetylglucosamine 1-carboxyvinyltransferase: VV0461 (PBPRA3242).
6) UDP-N-acetyl-3-(1-carboxyvinyl)-D-glucosamine => UDP-N-acetylmuramate. UDP-N-acetylmuramate + NAD+ <=> UDP-N-acetyl-3-(1-carboxyvinyl)-D-glucosamine + NADH + H+ (R03191, EC 1.3.1.98). Catalysed by UDP-N-acetylmuramate dehydrogenase: S3690 (PBPRA3446). Alternatively: UDP-N-acetylmuramate + NADP+ <=> UDP-N-acetyl-3-(1-carboxyvinyl)-D-glucosamine + NADPH + H+ (R03192, EC 1.3.1.98). Catalysed by UDP-N-acetylmuramate dehydrogenase: S3690.

[Reaction sequence 2]
1) alpha-D-Galactose => alpha-D-Galactose 1-phosphate. ATP + alpha-D-Galactose <=> ADP + alpha-D-Galactose 1-phosphate (R01092, EC 2.7.1.6). Catalysed by galactokinase: GALK (PBPRA2080).
2) alpha-D-Galactose 1-phosphate <=> UDP-alpha-D-galactose. UDP-glucose + alpha-D-Galactose 1-phosphate <=> D-Glucose 1-phosphate + UDP-alpha-D-galactose (R00955, EC 2.7.7.12). Catalysed by UDPglucose--hexose-1-phosphate uridylyltransferase: ECS0786 (PBPRA2081).

[Reaction sequence 3]
1) UDP-glucose => UDP-glucuronate. UDP-glucose + H2O + 2 NAD+ <=> UDP-glucuronate + 2 NADH + 2 H+ (R00286, EC 1.1.1.22). Catalysed by UDPglucose 6-dehydrogenase: NE1343 (PBPRA2657), UGD (PBPRA2675).
2) UDP-glucuronate <=> UDP-D-galacturonate (R01385, EC 5.1.3.6). Catalysed by UDP-glucuronate 4-epimerase: WS0025 (PBPRA0207), WCFX (PBPRA2676).

[Reaction sequence 4 (genes listed for only part of it)]
1) alpha-D-Glucose => alpha-D-Glucose 6-phosphate. Reaction R01786 or R02189. No gene is listed for this step.
2) alpha-D-Glucose 6-phosphate <=> D-Glucose 1-phosphate. D-Glucose 1-phosphate <=> alpha-D-Glucose 6-phosphate (R00959, EC 5.4.2.2). Catalysed by phosphoglucomutase: S0616 (PBPRA1040).
3) D-Glucose 1-phosphate <=> UDP-glucose. UTP + D-Glucose 1-phosphate <=> Diphosphate + UDP-glucose (R00289, EC 2.7.7.9). Catalysed by UTP--glucose-1-phosphate uridylyltransferase: Y2631 (PBPRA2642), SO1665 (PBPRA2674).

[Reaction sequence 5 (genes listed for only part of it)]
1) 1,6-Anhydro-N-acetyl-beta-muramate => N-Acetylmuramic acid 6-phosphate. ATP + 1,6-Anhydro-N-acetyl-beta-muramate + H2O <=> ADP + N-Acetylmuramic acid 6-phosphate (R12755, EC 2.7.1.170). Catalysed by anhydro-N-acetylmuramic acid kinase: ECS2349 (PBPRA1725).
2) N-Acetylmuramic acid 6-phosphate => N-Acetylmuramate. N-Acetylmuramic acid 6-phosphate + H2O <=> N-Acetylmuramate + Orthophosphate (R11785, EC 3.1.3.105). Catalysed by N-acetyl-D-muramate 6-phosphate phosphatase: CBBZ (PBPRA2458).
3) N-Acetylmuramate => N-Acetylmuramic acid alpha-1-phosphate. Reaction R11024. No gene is listed for this step.
4) N-Acetylmuramic acid alpha-1-phosphate => UDP-N-acetylmuramate. Reaction R11025. No gene is listed for this step.

[Reaction sequence 6 (genes listed for only part of it)]
1) D-Fructose 6-phosphate <=> D-Mannose 6-phosphate. D-Mannose 6-phosphate <=> D-Fructose 6-phosphate (R00772, EC 5.3.1.8). Catalysed by mannose-6-phosphate isomerase: YPO2263 (PBPRA2716).
2) D-Mannose 6-phosphate <=> D-Mannose 1-phosphate (R01818, EC 5.4.2.8). Catalysed by phosphomannomutase: TTE2704 (PBPRB0614).
3) D-Mannose 1-phosphate <=> GDP-mannose. Reaction R00885. No gene is listed for this step.

[Further reactions]
N-Acetyl-D-glucosamine => N-Acetyl-D-glucosamine 6-phosphate. ATP + N-Acetyl-D-glucosamine <=> ADP + N-Acetyl-D-glucosamine 6-phosphate (R01201, EC 2.7.1.59). Catalysed by N-acetylglucosamine kinase: T1700 (PBPRA1747).
UDP-glucose <=> UDP-alpha-D-galactose (R00291, EC 5.1.3.2). Catalysed by UDP-glucose 4-epimerase: GALE (PBPRA2082), GALE (PBPRB0983).
D-Glucosamine 6-phosphate => D-Fructose 6-phosphate. D-Glucosamine 6-phosphate + H2O <=> D-Fructose 6-phosphate + Ammonia (R00765, EC 3.5.99.6). Catalysed by glucosamine-6-phosphate deaminase: VVA0028 (PBPRA1031), VVA0028 (PBPRB0360).
Chitin => N-Acetyl-D-glucosamine. Chitin + H2O <=> N-Acetyl-D-glucosamine + Chitin (R01206, EC 3.2.1.14). Catalysed by chitinase: CHID (PBPRA2198).
N-Acetyl-D-mannosamine => N-Acetyl-D-mannosamine 6-phosphate. ATP + N-Acetyl-D-mannosamine <=> ADP + N-Acetyl-D-mannosamine 6-phosphate (R02705, EC 2.7.1.60). Catalysed by N-acylmannosamine kinase: PBPRA2284.
N-Acetyl-D-mannosamine 6-phosphate <=> N-Acetyl-D-glucosamine 6-phosphate. N-Acetyl-D-glucosamine 6-phosphate <=> N-Acetyl-D-mannosamine 6-phosphate (R02087, EC 5.1.3.9). Catalysed by N-acylglucosamine-6-phosphate 2-epimerase: HD1852 (PBPRA2285).
N-Acetyl-D-glucosamine 6-phosphate => D-Glucosamine 6-phosphate. N-Acetyl-D-glucosamine 6-phosphate + H2O <=> D-Glucosamine 6-phosphate + Acetate (R02059, EC 3.5.1.25). Catalysed by N-acetylglucosamine-6-phosphate deacetylase: T2192 (PBPRA1030), Y1201 (PBPRB0765).
N-Acetyl-D-glucosamine => N-Acetyl-D-glucosamine 6-phosphate. Protein N(pi)-phospho-L-histidine + N-Acetyl-D-glucosamine <=> Protein histidine + N-Acetyl-D-glucosamine 6-phosphate (R05199, EC 2.7.1.193). Catalysed by sugar PTS system EIIA component: PLU1392 (PBPRA0861); N-acetylglucosamine PTS system EIICBA or EIICB component: PTS18CBA (PBPRA1032), T2190 (PBPRB0263).
D-Glucosamine => D-Glucosamine 6-phosphate. ATP + D-Glucosamine <=> ADP + D-Glucosamine 6-phosphate (R01961, EC 2.7.1.8). Catalysed by glucosamine kinase: R00200 (PBPRA0519).
Chitin => Chitobiose. Chitin + H2O <=> Chitobiose + Chitin (R02334, EC 3.2.1.14). Catalysed by chitinase: CHID.
Chitobiose => N-Acetyl-D-glucosamine. Chitobiose + H2O <=> 2 N-Acetyl-D-glucosamine (R00022, EC 3.2.1.52). Catalysed by beta-N-acetylhexosaminidase: S1191 (PBPRB0828); hexosaminidase: CHB (PBPRA0518), PLU1324 (PBPRA1033), VV20591 (PBPRA1268).
Chitobiose => N-Acetyl-D-glucosamine + N-Acetyl-alpha-D-glucosamine 1-phosphate. Chitobiose + Orthophosphate <=> N-Acetyl-D-glucosamine + N-Acetyl-alpha-D-glucosamine 1-phosphate (R09942, EC 2.4.1.280). Catalysed by N,N'-diacetylchitobiose phosphorylase: CEPA (PBPRA0517).
N-Acetylmuramic acid 6-phosphate <=> N-Acetyl-D-glucosamine 6-phosphate. (R)-Lactate + N-Acetyl-D-glucosamine 6-phosphate <=> N-Acetylmuramic acid 6-phosphate + H2O (R08555, EC 4.2.1.126). Catalysed by N-acetylmuramic acid 6-phosphate etherase: YFEU (PBPRB0267).
N-Acetylmuramate => N-Acetylmuramic acid 6-phosphate. N-Acetylmuramate + Protein N(pi)-phospho-L-histidine <=> N-Acetylmuramic acid 6-phosphate + Protein histidine (R08559, EC 2.7.1.192). Catalysed by sugar PTS system EIIA component: PLU1392.
alpha-D-Glucose 6-phosphate <=> beta-D-Fructose 6-phosphate (R02740, EC 5.3.1.9). Catalysed by glucose-6-phosphate isomerase: PGI (PBPRA3328).
alpha-D-Glucose 6-phosphate <=> D-Fructose 6-phosphate (R13199, EC 5.3.1.9). Catalysed by glucose-6-phosphate isomerase: PGI.
D-Glucose 1-phosphate <=> ADP-glucose. ATP + D-Glucose 1-phosphate <=> Diphosphate + ADP-glucose (R00948, EC 2.7.7.27). Catalysed by glucose-1-phosphate adenylyltransferase: SAV7254 (PBPRB0405).
D-Fructose => D-Fructose 6-phosphate. ATP + D-Fructose <=> ADP + D-Fructose 6-phosphate (R00760, EC 2.7.1.4). Catalysed by fructokinase: T2471 (PBPRB1155).
D-Glucose => alpha-D-Glucose 6-phosphate. Protein N(pi)-phospho-L-histidine + D-Glucose <=> Protein histidine + alpha-D-Glucose 6-phosphate (R02738, EC 2.7.1.199). Catalysed by sugar PTS system EIIA component: PLU1392; glucose PTS system EIICB or EIICBA component: SF1105 (PBPRA1203), Y1767 (PBPRA1760), CV0979 (PBPRB1584).
N-Acetyl-D-galactosamine => N-Acetyl-D-galactosamine 6-phosphate. N-Acetyl-D-galactosamine + Protein N(pi)-phospho-L-histidine <=> N-Acetyl-D-galactosamine 6-phosphate + Protein histidine (R08366, EC 2.7.1.-). Catalysed by N-acetylgalactosamine PTS system EIIA component: Z4488 (PBPRB0146), AGAF (PBPRB1041); N-acetylgalactosamine PTS system EIIB component: S3383 (PBPRB0143), ECS4011 (PBPRB1038); N-acetylgalactosamine PTS system EIIC component: PLU0836 (PBPRB0144), AGAC (PBPRB1039); N-acetylgalactosamine PTS system EIID component: Z4487 (PBPRB0145), PLU0837 (PBPRB1040).
N-Acetyl-D-galactosamine 6-phosphate => D-Galactosamine 6-phosphate. N-Acetyl-D-galactosamine 6-phosphate + H2O <=> D-Galactosamine 6-phosphate + Acetate (R05168, EC 3.5.1.-). Catalysed by N-acetylgalactosamine-6-phosphate deacetylase: NAGA (PBPRB0147), SPYM3_14 (PBPRB1042).
D-Galactosamine => D-Galactosamine 6-phosphate. D-Galactosamine + Protein N(pi)-phospho-L-histidine <=> D-Galactosamine 6-phosphate + Protein histidine (R08367, EC 2.7.1.-). Catalysed by N-acetylgalactosamine PTS system EIIA component: Z4488, AGAF.

[Compounds on the reference map, across all species]
UDP-glucose; D-Glucose; UDP-N-acetyl-alpha-D-glucosamine; UDP-alpha-D-galactose; D-Fructose 6-phosphate; D-Fructose; GDP-mannose; D-Glucose 1-phosphate; CMP-N-acetylneuraminate; N-Acetyl-D-glucosamine; D-Mannose; UDP-glucuronate; D-Xylose; UDP-D-xylose; D-Glucuronate; UDP-N-acetyl-D-galactosamine; D-Arabinose; L-Arabinose; alpha-D-Glucose; N-Acetylneuraminate; D-Mannose 6-phosphate; GDP-L-fucose; D-Glucosamine; D-Galacturonate; D-Glucosamine 6-phosphate; N-Acetyl-D-glucosamine 6-phosphate; GDP-glucose; alpha-D-Galactose 1-phosphate; Chitin; ADP-glucose; CDP-glucose; UDP-D-galacturonate; D-Mannose 1-phosphate; N-Acetyl-D-mannosamine; alpha-D-Glucose 6-phosphate; Pectin; Chitosan; UDP-L-arabinose; GDP-D-mannuronate; alpha-D-Galactose; Ferricytochrome b5; Ferrocytochrome b5; L-Fucose; UDP-N-acetylmuramate; N-Acetyl-D-galactosamine; UDP-N-acetyl-D-mannosamine; CDP-4-dehydro-6-deoxy-D-glucose; GDP-4-dehydro-6-deoxy-D-mannose; UDP-apiose; Chitobiose; CDP-abequose; UDP-L-rhamnose; GDP-L-galactose; 1,4-beta-D-Xylan; Arabinan; N-Acetylmuramate; GDP-6-deoxy-D-talose; L-Fucose 1-phosphate; GDP-6-deoxy-D-mannose; N-Glycoloyl-neuraminate; CDP-3,6-dideoxy-D-glucose; CDP-3,6-dideoxy-D-mannose; CMP-N-glycoloylneuraminate; UDP-alpha-D-galactofuranose; beta-L-Arabinose 1-phosphate; 1-Phospho-alpha-D-galacturonate; UDP-4-dehydro-6-deoxy-D-glucose; N-Acetyl-D-mannosamine 6-phosphate; CDP-4-dehydro-3,6-dideoxy-D-glucose; N-Acetyl-alpha-D-glucosamine 1-phosphate; UDP-N-acetyl-2-amino-2-deoxy-D-glucuronate; UDP-2-acetamido-4-dehydro-2,6-dideoxyglucose; UDP-2-acetamido-4-amino-2,4,6-trideoxy-alpha-D-glucose; UDP-N-acetyl-3-(1-carboxyvinyl)-D-glucosamine; D-Glucuronate 1-phosphate; D-Glucosaminide; alpha-D-Glucosamine 1-phosphate; UDP-N-acetyl-D-mannosaminouronate; N-Acetylneuraminate 9-phosphate; D-Galactosamine 6-phosphate; UDP-6-sulfoquinovose; UDP-N-acetyl-D-galactosaminuronic acid; GDP-L-gulose; UDP-L-Ara4N; UDP-L-Ara4FN; UDP-L-Ara4O; Undecaprenyl phosphate alpha-L-Ara4FN; Undecaprenyl phosphate alpha-L-Ara4N; alpha-D-Arabinopyranose 1-phosphate; N-Acetylmuramic acid 6-phosphate; GDP-D-arabinopyranose; CDP-4-dehydro-3,6-dideoxy-D-glucose epimer; CDP-ascarylose; UDP-4-keto-rhamnose; N-Acetyl-alpha-D-galactosamine 1-phosphate; UDP-L-arabinofuranose; UDP-2,3-diacetamido-2,3-dideoxy-alpha-D-glucuronate; UDP-2,3-diacetamido-2,3-dideoxy-alpha-D-mannuronate; 1,6-Anhydro-N-acetyl-beta-muramate; UDP-2-acetamido-2,6-dideoxy-beta-L-arabino-hexos-4-ulose; UDP-4-amino-4,6-dideoxy-N-acetyl-beta-L-altrosamine; UDP-2,4-bis(acetamido)-2,4,6-trideoxy-beta-L-altropyranose; 2,4-Bis(acetamido)-2,4,6-trideoxy-beta-L-altropyranose; Pseudaminic acid; CMP-pseudaminic acid; UDP-N,N'-diacetylbacillosamine; UDP-2-acetamido-3-amino-2,3-dideoxy-alpha-D-glucuronate; UDP-2-acetamido-2-deoxy-alpha-D-ribo-hex-3-uluronate; N,N'-Diacetyllegionaminate; CMP-N,N'-diacetyllegionaminate; 2,4-Diacetamido-2,4,6-trideoxy-D-mannopyranose; GDP-4-amino-4,6-dideoxy-alpha-D-mannose; GDP-4-acetamido-4,6-dideoxy-alpha-D-mannose; 3-Deoxy-D-glycero-D-galacto-non-2-ulopyranosonate; N-Acetylmuramic acid alpha-1-phosphate; 3-Deoxy-D-glycero-D-galacto-non-2-ulopyranosonate 9-phosphate; CMP-3-deoxy-D-glycero-D-galacto-non-2-ulopyranosonate; alpha-D-Galactosamine 1-phosphate

The pathway described above: Amino sugar and nucleotide sugar metabolism - Photobacterium profundum
KEGG pathway ppr00520
Class: Metabolism > Carbohydrate metabolism

[Modules complete in this genome]
UDP-Gal biosynthesis, Gal => UDP-Gal (M00554)
UDP-GlcNAc biosynthesis, prokaryotes, Fru-6P => UDP-GlcNAc (M00909)
UDP-MurNAc biosynthesis, Fru-6P => UDP-MurNAc (M00995)
UDP-GlcA/GalA biosynthesis, UDP-Glc => UDP-GlcA => UDP-GalA (M00999)

[Related pathways]
Glycolysis / Gluconeogenesis; Pentose and glucuronate interconversions; Fructose and mannose metabolism; Galactose metabolism; Ascorbate and aldarate metabolism; Starch and sucrose metabolism; Lipopolysaccharide biosynthesis; Peptidoglycan biosynthesis
